Lipid IV(A) biosynthesis in Hoylesella oralis ATCC 33269

Class: Glycolipid biosynthesis. Proteins placed by automatic annotation (unreviewed entries).

Sub-pathway: lipid IV(A) from (3R)-3-hydroxytetradecanoyl-[acyl-carrier-protein] and UDP-N-acetyl-alpha-D-glucosamine
Step 2 of 6: UDP-3-O-acyl-N-acetylglucosamine deacetylase (EC 3.5.1.108). Genes: lpxC (HMPREF0663_12413, E7RSZ5)
  a UDP-3-O-[(3R)-3-hydroxyacyl]-N-acetyl-alpha-D-glucosamine + H2O = a UDP-3-O-[(3R)-3-hydroxyacyl]-alpha-D-glucosamine + acetate [RHEA:67816]
Step 6 of 6: tetraacyldisaccharide 4'-kinase (EC 2.7.1.130). Genes: lpxK (HMPREF0663_11863, E7RRR2)
  a lipid A disaccharide + ATP = a lipid IVA + ADP + H(+) [RHEA:67840]
